RNA processing > messenger ribonucleoparticle (mRNP) export > mRNP remodeling > regulatory factor (LNO1)
Anthoceros agrestis, MapMan bin assignment (PLAZA 5.0)

Identifier: 16.10.3.3
Parent bin: RNA processing > messenger ribonucleoparticle (mRNP) export > mRNP remodeling

Genes assigned to this bin (2):
- AagrBONN_evm.TU.Sc2ySwM_117.2650
- AagrBONN_evm.TU.Sc2ySwM_228.300
